Tricarboxylic acid cycle in Sphingomonas jinjuensis

Class: Carbohydrate metabolism. Proteins placed by automatic annotation (unreviewed entries).

Sub-pathway: isocitrate from oxaloacetate
Step 1 of 2: citrate synthase (unknown stereospecificity) (EC 2.3.3.16); citrate (Si)-synthase (EC 2.3.3.1). Genes: GGQ80_001368 (A0A840FB27)
  oxaloacetate + acetyl-CoA + H2O = citrate + CoA + H(+) [RHEA:16845]
Step 2 of 2: aconitate hydratase (EC 4.2.1.3); 2-methylisocitrate dehydratase (EC 4.2.1.99). Genes: GGQ80_001343 (A0A840F9Z7)
  citrate = D-threo-isocitrate [RHEA:10336]
  (2S,3R)-3-hydroxybutane-1,2,3-tricarboxylate = 2-methyl-cis-aconitate + H2O [RHEA:17941]

Sub-pathway: succinate from succinyl-CoA (ligase route)
Step 1 of 1: succinate--CoA ligase (ADP-forming) (EC 6.2.1.5); succinate--CoA ligase (GDP-forming) (EC 6.2.1.4). Genes: sucD (GGQ80_002918, A0A840FDX2)
  succinate + ATP + CoA = succinyl-CoA + ADP + phosphate [RHEA:17661]
  GTP + succinate + CoA = succinyl-CoA + GDP + phosphate [RHEA:22120]
Step 1 of 1: succinate--CoA ligase (ADP-forming) (EC 6.2.1.5); succinate--CoA ligase (GDP-forming) (EC 6.2.1.4); malate--CoA ligase (EC 6.2.1.9). Genes: sucC (GGQ80_000289, A0A840EZG8)
  succinate + ATP + CoA = succinyl-CoA + ADP + phosphate [RHEA:17661]
  GTP + succinate + CoA = succinyl-CoA + GDP + phosphate [RHEA:22120]
  (S)-malate + ATP + CoA = (S)-malyl-CoA + ADP + phosphate [RHEA:26193]

Sub-pathway: fumarate from succinate (eukaryal route)
Step 1 of 1: succinate dehydrogenase (EC 1.3.5.1). Genes: GGQ80_002924 (A0A840FH47), GGQ80_002925 (A0A840FM55)
  a quinone + succinate = fumarate + a quinol [RHEA:40523]

Sub-pathway: (S)-malate from fumarate
Step 1 of 1: fumarate hydratase (EC 4.2.1.2). Genes: fumC (GGQ80_003642, A0A840FJ32)
  (S)-malate = fumarate + H2O [RHEA:12460]

Not placed at a step:
Other members. Genes: GGQ80_002926 (A0A840FBH8)
